Organism: Rhizobium chutanense. Proteins placed by automatic annotation (unreviewed entries).

Sub-pathway: 3,4-dihydroxybenzoate from 3-dehydroquinate
Step 2 of 2: 3-dehydroshikimate dehydratase (EC 4.2.1.118). Genes: CO666_08445 (A0A2A6JFR8)
  3-dehydroshikimate = 3,4-dihydroxybenzoate + H2O [RHEA:24848]

Pathway: 3,4-dihydroxybenzoate biosynthesis (aromatic compound metabolism) in Rhizobium chutanense.
